Purine metabolism in Prauserella marina DSM 45268
Subsystem of EMBL GEMs Prauserella marina DSM 45268, a genome-scale metabolic model of Prauserella marina DSM 45268. It holds 3 reactions and 3 genes.
The model file names no subsystems; reactions are grouped by the subsystem or pathway that their identifiers have in BiGG, VMH, KEGG or MetaCyc, so a group may be only a fragment of its pathway.

1. Allantoin transport in via proton symport (ALLTNt2r)
   Allantoin [extracellular space] + H+ [extracellular space] <-> Allantoin [cytosol] + H+ [cytosol]
   Genes: WP_091795227.1

2. Gnnuc (GNNUC), EC 3.2.2.8
   Guanosine + H2O -> Guanine + D-Ribose  (cytosol)
   Genes: WP_091810272.1

3. Nucleoside diphosphate kinase  ATPIDP (NDPK9), EC 2.7.4.6
   ATP + IDP -> ADP + ITP  (cytosol)
   Genes: WP_091794883.1

Genes: WP_091795227.1, WP_091810272.1, WP_091794883.1